Cyanoamino acid metabolism - Neurospora tetrasperma
KEGG pathway nte00460
Organism: Neurospora tetrasperma (Eukaryotes > Fungi > Ascomycetes > Sordariomycetes)
Projected from a reference pathway through KEGG orthologs, so not all of it need apply to this organism.
Class: Metabolism > Metabolism of other amino acids

[Reactions]
* Hydrogen cyanide => Formamide. Formamide <=> Hydrogen cyanide + H2O (R01408, EC 4.2.1.66). Catalysed by cyanide hydratase: NEUTE1DRAFT_87009 (NEUTE1DRAFT87009).
* Formamide => Ammonia. Formamide + H2O <=> Formate + Ammonia (R00524, EC 3.5.1.49). Catalysed by formamidase: NEUTE1DRAFT_67388 (NEUTE1DRAFT67388).
* alpha-Aminopropiononitrile => Alanine. alpha-Aminopropiononitrile + 2 H2O <=> Alanine + Ammonia (R03542, EC 3.5.5.1). Catalysed by nitrilase: NEUTE1DRAFT_117501 (NEUTE1DRAFT117501), NEUTE1DRAFT_82398 (NEUTE1DRAFT82398).
* gamma-Amino-gamma-cyanobutanoate => Glutamate. gamma-Amino-gamma-cyanobutanoate + 2 H2O <=> Glutamate + Ammonia (R01887, EC 3.5.5.1). Catalysed by nitrilase: NEUTE1DRAFT_117501, NEUTE1DRAFT_82398.
* L-Asparagine => L-Aspartate. L-Asparagine + H2O <=> L-Aspartate + Ammonia (R00485, EC 3.5.1.1). Catalysed by L-asparaginase: NEUTE1DRAFT_148619 (NEUTE1DRAFT148619).
* 3-Cyano-L-alanine => gamma-Glutamyl-beta-cyanoalanine. 3-Cyano-L-alanine + L-Glutamate <=> gamma-Glutamyl-beta-cyanoalanine + H2O (R03970, EC 2.3.2.2). Catalysed by gamma-glutamyltranspeptidase / glutathione hydrolase: NEUTE1DRAFT_143849 (NEUTE1DRAFT143849), NEUTE1DRAFT_65159 (NEUTE1DRAFT65159).
* 3-Aminopropiononitrile => gamma-Glutamyl-beta-aminopropiononitrile. 3-Aminopropiononitrile + L-Glutamate <=> gamma-Glutamyl-beta-aminopropiononitrile + H2O (R03971, EC 2.3.2.2). Catalysed by gamma-glutamyltranspeptidase / glutathione hydrolase: NEUTE1DRAFT_143849, NEUTE1DRAFT_65159.
* Dhurrin => (S)-4-Hydroxymandelonitrile. Dhurrin + H2O <=> (S)-4-Hydroxymandelonitrile + beta-D-Glucose (R10035, EC 3.2.1.21). Catalysed by beta-glucosidase: NEUTE1DRAFT_146345 (NEUTE1DRAFT146345); beta-glucosidase: NEUTE1DRAFT_119714 (NEUTE1DRAFT119714), NEUTE1DRAFT_120700 (NEUTE1DRAFT120700), NEUTE1DRAFT_149165 (NEUTE1DRAFT149165), NEUTE1DRAFT_68797 (NEUTE1DRAFT68797), NEUTE1DRAFT_82952 (NEUTE1DRAFT82952), NEUTE1DRAFT_88865 (NEUTE1DRAFT88865), NEUTE1DRAFT_98412 (NEUTE1DRAFT98412).
* Glycine <=> L-Serine. 5,10-Methylenetetrahydrofolate + Glycine + H2O <=> Tetrahydrofolate + L-Serine (R00945, EC 2.1.2.1). Catalysed by glycine hydroxymethyltransferase: NEUTE1DRAFT_117868 (NEUTE1DRAFT117868), NEUTE1DRAFT_67972 (NEUTE1DRAFT67972).
* Prunasin => Mandelonitrile. Prunasin + H2O <=> Mandelonitrile + D-Glucose (R02558, EC 3.2.1.21). Catalysed by beta-glucosidase: NEUTE1DRAFT_146345; beta-glucosidase: NEUTE1DRAFT_119714, NEUTE1DRAFT_120700, NEUTE1DRAFT_149165, NEUTE1DRAFT_68797, NEUTE1DRAFT_82952, NEUTE1DRAFT_88865, NEUTE1DRAFT_98412.
* Amygdalin => Prunasin. Prunasin + D-Glucose <=> Amygdalin + H2O (R02985, EC 3.2.1.21). Catalysed by beta-glucosidase: NEUTE1DRAFT_146345; beta-glucosidase: NEUTE1DRAFT_119714, NEUTE1DRAFT_120700, NEUTE1DRAFT_149165, NEUTE1DRAFT_68797, NEUTE1DRAFT_82952, NEUTE1DRAFT_88865, NEUTE1DRAFT_98412.
* Lotaustralin => (2R)-2-Hydroxy-2-methylbutanenitrile. Lotaustralin + H2O <=> (2R)-2-Hydroxy-2-methylbutanenitrile + beta-D-Glucose (R10039, EC 3.2.1.21). Catalysed by beta-glucosidase: NEUTE1DRAFT_146345; beta-glucosidase: NEUTE1DRAFT_119714, NEUTE1DRAFT_120700, NEUTE1DRAFT_149165, NEUTE1DRAFT_68797, NEUTE1DRAFT_82952, NEUTE1DRAFT_88865, NEUTE1DRAFT_98412.
* Linamarin => Acetone cyanohydrin. Linamarin + H2O <=> Acetone cyanohydrin + beta-D-Glucose (R10040, EC 3.2.1.21). Catalysed by beta-glucosidase: NEUTE1DRAFT_146345; beta-glucosidase: NEUTE1DRAFT_119714, NEUTE1DRAFT_120700, NEUTE1DRAFT_149165, NEUTE1DRAFT_68797, NEUTE1DRAFT_82952, NEUTE1DRAFT_88865, NEUTE1DRAFT_98412.
